Regulon: Tp2g26220 targets
Species: Thellungiella parvula
Database: PlantRegMap
Method: promoter motif matches that lie in conserved elements or pass the FunTFBS conservation filter

Targets with a functional binding site (FunTFBS) (235):
Tp1g00020, Tp1g00170, Tp1g00180, Tp1g00800, Tp1g06040, Tp1g07060, Tp1g07480, Tp1g07780, Tp1g09400, Tp1g10700, Tp1g10720, Tp1g12390, Tp1g12700, Tp1g13220, Tp1g14240, Tp1g14580, Tp1g16220, Tp1g16660, Tp1g18280, Tp1g18290, Tp1g18900, Tp1g19140, Tp1g20840, Tp1g21690, Tp1g26980,
Tp1g27100, Tp1g27810, Tp1g27980, Tp1g28240, Tp1g28770, Tp1g29230, Tp1g29280, Tp1g30140, Tp1g33770, Tp1g36650, Tp1g37160, Tp1g37290, Tp1g38270, Tp1g38290, Tp1g40910, Tp1g41480, Tp2g04560, Tp2g07700, Tp2g07710, Tp2g08590, Tp2g09280, Tp2g10290, Tp2g10510, Tp2g11250, Tp2g11680,
Tp2g11830, Tp2g12680, Tp2g12930, Tp2g13030, Tp2g16520, Tp2g16800, Tp2g18940, Tp2g20620, Tp2g20820, Tp2g22180, Tp2g24430, Tp2g25490, Tp2g27460, Tp2g28030, Tp2g28360, Tp2g30370, Tp3g01810, Tp3g02140, Tp3g03170, Tp3g03250, Tp3g03400, Tp3g03650, Tp3g04970, Tp3g06480, Tp3g06670,
Tp3g06680, Tp3g08000, Tp3g08060, Tp3g08070, Tp3g08830, Tp3g08960, Tp3g08990, Tp3g09240, Tp3g09900, Tp3g10610, Tp3g11900, Tp3g14800, Tp3g16020, Tp3g19070, Tp3g19320, Tp3g22330, Tp3g22460, Tp3g22730, Tp3g22970, Tp3g31800, Tp3g34050, Tp4g00110, Tp4g01720, Tp4g02310, Tp4g03060,
Tp4g05560, Tp4g11610, Tp4g14500, Tp4g14920, Tp4g17340, Tp4g17910, Tp4g18190, Tp4g18450, Tp4g19560, Tp4g20840, Tp4g21580, Tp4g21640, Tp4g21830, Tp4g23010, Tp4g25460, Tp4g25470, Tp4g25990, Tp4g27930, Tp4g29020, Tp4g29690, Tp5g00030, Tp5g00360, Tp5g01190, Tp5g01790, Tp5g04040,
Tp5g04050, Tp5g05020, Tp5g05240, Tp5g07550, Tp5g08760, Tp5g09480, Tp5g10140, Tp5g10560, Tp5g11810, Tp5g12450, Tp5g12980, Tp5g13120, Tp5g13430, Tp5g14040, Tp5g14050, Tp5g15240, Tp5g16230, Tp5g19910, Tp5g25700, Tp5g25780, Tp5g26650, Tp5g26800, Tp5g26810, Tp5g27150, Tp5g28050,
Tp5g28380, Tp5g28510, Tp5g28650, Tp5g28770, Tp5g34140, Tp5g35170, Tp5g35960, Tp6g01470, Tp6g02820, Tp6g02850, Tp6g03130, Tp6g15240, Tp6g15460, Tp6g16000, Tp6g16330, Tp6g16390, Tp6g17520, Tp6g17980, Tp6g17990, Tp6g19290, Tp6g19630, Tp6g19800, Tp6g19900, Tp6g19910, Tp6g20690,
Tp6g20960, Tp6g21970, Tp6g22590, Tp6g22600, Tp6g22720, Tp6g23210, Tp6g23600, Tp6g25040, Tp6g25140, Tp6g25300, Tp6g25550, Tp6g25990, Tp6g26130, Tp6g26850, Tp6g29230, Tp6g29470, Tp6g30420, Tp6g30630, Tp6g32280, Tp6g32760, Tp6g33580, Tp6g34350, Tp6g34400, Tp6g34540, Tp6g34860,
Tp6g35640, Tp6g36860, Tp6g37210, Tp6g37230, Tp6g37320, Tp6g38580, Tp6g39070, Tp6g40490, Tp6g41170, Tp7g01380, Tp7g03050, Tp7g04090, Tp7g07560, Tp7g11500, Tp7g16270, Tp7g17640, Tp7g19990, Tp7g22230, Tp7g24230, Tp7g24820, Tp7g24860, Tp7g24870, Tp7g24970, Tp7g28210, Tp7g28270,
Tp7g29390, Tp7g30480, Tp7g31730, Tp7g31970, Tp7g32060, Tp7g32110, Tp7g33230, Tp7g34740, Tp7g35870, Tp7g36950

Targets with a motif in a conserved element (827):
Tp3g00430 Tp1g27080 Tp2g00970 Tp2g13170 Tp1g34440 Tp1g02430 Tp5g07740 Tp6g24430 Tp3g09180 Tp7g23580 Tp4g22000 Tp3g17170 Tp1g21370 Tp6g25360 Tp6g03160 Tp6g23050 Tp2g16590 Tp1g34400 Tp3g09360 Tp4g14330 Tp3g15150 Tp7g25600 Tp1g29130 Tp4g18200 Tp5g04370
Tp1g22060 Tp4g21150 Tp3g34040 Tp3g13980 Tp7g00460 Tp2g18250 Tp5g20520 Tp6g30470 Tp3g16980 Tp7g30610 Tp6g38310 Tp6g31970 Tp2g03490 Tp7g17750 Tp6g25590 Tp5g33680 Tp5g12900 Tp5g07800 Tp5g25260 Tp5g09280 Tp5g28210 Tp3g18000 Tp2g09610 Tp5g32720 Tp7g37550
Tp1g09060 Tp4g17990 Tp5g06080 Tp5g02280 Tp3g01660 Tp7g17150 Tp5g25200 Tp4g22830 Tp5g03320 Tp1g03920 Tp1g23400 Tp2g08900 Tp3g34100 Tp4g08660 Tp1g38150 Tp5g29260 Tp1g27200 Tp5g20660 Tp7g24850 Tp6g37630 Tp4g04310 Tp1g41460 Tp1g04260 Tp3g03550 Tp1g20870
Tp5g03530 Tp7g35280 Tp1g04840 Tp7g12920 Tp5g28020 Tp4g03070 Tp3g00270 Tp4g24110 Tp7g32660 Tp7g27230 Tp5g09920 Tp2g27740 Tp3g06430 Tp3g05220 Tp5g03340 Tp5g00600 Tp4g22090 Tp4g27890 Tp1g11570 Tp6g22580 Tp5g07010 Tp3g00700 Tp1g20400 Tp6g23850 Tp6g26560
Tp3g02710 Tp5g32640 Tp3g08500 Tp5g17130 Tp6g08030 Tp6g34690 Tp1g15490 Tp2g08470 Tp2g24590 Tp1g35870 Tp1g09480 Tp6g34090 Tp1g18260 Tp1g11700 Tp7g09210 Tp3g16780 Tp6g39170 Tp3g12030 Tp5g35220 Tp3g20440 Tp6g03820 Tp7g35390 Tp1g37780 Tp5g10120 Tp7g34900
Tp3g28570 Tp7g20410 Tp6g29500 Tp5g34590 Tp4g14200 Tp6g32290 Tp6g12330 Tp3g21170 Tp1g41840 Tp6g25120 Tp5g29450 Tp4g20300 Tp1g07370 Tp1g24670 Tp7g37220 Tp6g27940 Tp5g14700 Tp2g11980 Tp1g38760 Tp5g14980 Tp2g28370 Tp2g24830 Tp4g14830 Tp4g27490 Tp3g13810
Tp4g18330 Tp7g16820 Tp6g25750 Tp2g17200 Tp4g30030 Tp4g28820 Tp5g27260 Tp5g29310 Tp4g29450 Tp4g17550 Tp1g00540 Tp6g35760 Tp5g16180 Tp3g10900 Tp6g33840 Tp1g05450 Tp5g08740 Tp1g41890 Tp7g33770 Tp4g11290 Tp6g40890 Tp5g31670 Tp1g19130 Tp4g00300 Tp7g26000
Tp2g24270 Tp5g06990 Tp2g23210 Tp6g37870 Tp6g32460 Tp7g13060 Tp2g00330 Tp3g22200 Tp4g16460 Tp1g24780 Tp7g37300 Tp1g07510 Tp1g28360 Tp1g04610 Tp7g14360 Tp6g21120 Tp6g03020 Tp6g12400 Tp1g12770 Tp7g11250 Tp6g39450 Tp1g19350 Tp6g18910 Tp3g03920 Tp5g24170
Tp4g22960 Tp2g11130 Tp3g07300 Tp2g16300 Tp5g32680 Tp4g15890 Tp6g21960 Tp6g27310 Tp6g25470 Tp4g22740 Tp5g15750 Tp1g33540 Tp5g17290 Tp5g01180 Tp3g08760 Tp7g33500 Tp4g18370 Tp3g00260 Tp4g26820 Tp1g41610 Tp7g01990 Tp5g01250 Tp1g08370 Tp4g20660 Tp4g23870
Tp2g18170 Tp3g19170 Tp6g04810 Tp7g16360 Tp6g20550 Tp6g21800 Tp6g21680 Tp3g08490 Tp5g02480 Tp1g23550 Tp6g02670 Tp1g12120 Tp7g18640 Tp5g01870 Tp5g33270 Tp7g04430 Tp4g15900 Tp4g19380 Tp5g04810 Tp7g19880 Tp1g15220 Tp5g29990 Tp6g30300 Tp1g21380 Tp1g20160
Tp3g06040 Tp6g09730 Tp7g15550 Tp1g27320 Tp6g24200 Tp4g14000 Tp3g01740 Tp6g34750 Tp1g14870 Tp3g09800 Tp3g21780 Tp4g29840 Tp2g16810 Tp4g23520 Tp3g25380 Tp7g32610 Tp7g23720 Tp6g15530 Tp6g16190 Tp5g32250 Tp4g17240 Tp3g09170 Tp6g03680 Tp5g01810 Tp1g04660
Tp5g25060 Tp2g12870 Tp5g36040 Tp4g12540 Tp1g03290 Tp1g35630 Tp1g38210 Tp6g25760 Tp7g37570 Tp2g29880 Tp5g08380 Tp7g36530 Tp1g25990 Tp5g07210 Tp3g24610 Tp7g30080 Tp2g08480 Tp5g11730 Tp1g35860 Tp2g28770 Tp2g14060 Tp4g29950 Tp3g10490 Tp2g02780 Tp6g32440
Tp1g16610 Tp3g11430 Tp2g12390 Tp6g01890 Tp6g33270 Tp7g21970 Tp3g22710 Tp6g19020 Tp6g03670 Tp2g13400 Tp3g02070 Tp3g16550 Tp1g13780 Tp4g26190 Tp6g34990 Tp2g27260 Tp2g12590 Tp5g31760 Tp5g31680 Tp6g24420 Tp7g24600 Tp4g21270 Tp2g03890 Tp3g04120 Tp5g22270
Tp6g20700 Tp7g24310 Tp3g29240 Tp4g13700 Tp1g28550 Tp7g35610 Tp5g33090 Tp2g16270 Tp2g16950 Tp1g17780 Tp3g20360 Tp5g15960 Tp2g01480 Tp1g10820 Tp7g20200 Tp2g13180 Tp6g33390 Tp6g19710 Tp6g20170 Tp5g07240 Tp2g08310 Tp3g22270 Tp3g15800 Tp1g33860 Tp7g31070
Tp2g29150 Tp1g19030 Tp5g21500 Tp6g13360 Tp7g03200 Tp3g13370 Tp3g06440 Tp4g26620 Tp4g10260 Tp6g18190 Tp2g10330 Tp6g18520 Tp4g18530 Tp7g03590 Tp4g24890 Tp3g10970 Tp4g02550 Tp2g04680 Tp5g30690 Tp3g34060 Tp7g19300 Tp5g31230 Tp6g38270 Tp1g35240 Tp1g36490
Tp6g27470 Tp7g18180 Tp2g27730 Tp1g41830 Tp6g32590 Tp7g33700 Tp5g03730 Tp1g23430 Tp1g02760 Tp5g33060 Tp3g19060 Tp3g09420 Tp1g10030 Tp1g38770 Tp6g40800 Tp5g02810 Tp1g06280 Tp1g34200 Tp6g38960 Tp3g17910 Tp3g07330 Tp2g29990 Tp7g30020 Tp6g31040 Tp6g14600
Tp7g34180 Tp3g04880 Tp3g04070 Tp3g02270 Tp3g12380 Tp3g07710 Tp5g29140 Tp1g02770 Tp2g30400 Tp3g05910 Tp7g28760 Tp4g16960 Tp3g04790 Tp1g05350 Tp3g17420 Tp4g28320 Tp6g02290 Tp3g03710 Tp5g00090 Tp5g00630 Tp1g22670 Tp5g21800 Tp1g07360 Tp2g14490 Tp5g04890
Tp1g01650 Tp2g24410 Tp4g15940 Tp2g13590 Tp1g00090 Tp5g35530 Tp5g24840 Tp2g27630 Tp1g23420 Tp1g00810 Tp7g28740 Tp6g20090 Tp3g01080 Tp3g16280 Tp3g16330 Tp6g27270 Tp3g32240 Tp5g10000 Tp2g04520 Tp5g35360 Tp6g30050 Tp6g07560 Tp1g01950 Tp2g07190 Tp6g26600
Tp1g27890 Tp7g26830 Tp2g26980 Tp2g00310 Tp7g36700 Tp4g27290 Tp2g28320 Tp1g10220 Tp1g02200 Tp5g26790 Tp3g33570 Tp5g15650 Tp7g32340 Tp4g11390 Tp6g29780 Tp7g11220 Tp4g15480 Tp1g40290 Tp7g16870 Tp4g11280 Tp2g27020 Tp1g19530 Tp3g11410 Tp7g24700 Tp2g12650
Tp7g29030 Tp6g40180 Tp3g33410 Tp5g30030 Tp1g04540 Tp4g22480 Tp2g00410 Tp5g26240 Tp7g14330 Tp4g26070 Tp5g28940 Tp7g10870 Tp7g37230 Tp2g26630 Tp1g20220 Tp3g07250 Tp7g35880 Tp3g20710 Tp6g00620 Tp5g16640 Tp2g27210 Tp5g34090 Tp3g28470 Tp6g32420 Tp3g34110
Tp6g26960 Tp1g34140 Tp1g41660 Tp1g22150 Tp6g17380 Tp3g12370 Tp6g25350 Tp3g16460 Tp6g23340 Tp3g06840 Tp6g38320 Tp1g01130 Tp4g22020 Tp2g24250 Tp3g17280 Tp1g02570 Tp1g25010 Tp4g16390 Tp4g27550 Tp2g29080 Tp6g13300 Tp3g07000 Tp5g13410 Tp7g36880 Tp7g27360
Tp2g10970 Tp6g12970 Tp7g29850 Tp6g18820 Tp5g03060 Tp1g02560 Tp1g13050 Tp7g04010 Tp2g20670 Tp5g22930 Tp6g22280 Tp4g23460 Tp2g10310 Tp3g20510 Tp1g18430 Tp6g13730 Tp6g01010 Tp4g21490 Tp5g29040 Tp5g35980 Tp6g36060 Tp1g40300 Tp3g03620 Tp6g32480 Tp6g00740
Tp4g28300 Tp6g25780 Tp2g01900 Tp6g00300 Tp6g01790 Tp5g19120 Tp3g18030 Tp7g32040 Tp4g19360 Tp6g34760 Tp6g12480 Tp1g22870 Tp4g15100 Tp5g03940 Tp6g39050 Tp3g00560 Tp3g13490 Tp3g27310 Tp7g32990 Tp3g33890 Tp5g29600 Tp5g08470 Tp2g27800 Tp7g28220 Tp5g32980
Tp7g27630 Tp4g02970 Tp4g16360 Tp2g29450 Tp4g13070 Tp7g32600 Tp2g24180 Tp5g00330 Tp7g34030 Tp4g25430 Tp5g05040 Tp2g01460 Tp6g17920 Tp6g20650 Tp7g17890 Tp5g07730 Tp5g33720 Tp5g22700 Tp7g21400 Tp1g41470 Tp2g12400 Tp1g22330 Tp2g12820 Tp6g22340 Tp3g22290
Tp1g00580 Tp6g40630 Tp4g12060 Tp5g14720 Tp3g23320 Tp6g00450 Tp2g02510 Tp7g14200 Tp5g08530 Tp3g05140 Tp2g29800 Tp2g14520 Tp7g31080 Tp1g38320 Tp3g16430 Tp1g19490 Tp3g02720 Tp1g23980 Tp6g41020 Tp6g02920 Tp5g12890 Tp1g16450 Tp3g03340 Tp5g35890 Tp6g23420
Tp3g03330 Tp7g15630 Tp2g25830 Tp6g01270 Tp7g33830 Tp7g31350 Tp6g08400 Tp2g24160 Tp6g34190 Tp1g41820 Tp7g36560 Tp2g21240 Tp3g12250 Tp2g05090 Tp1g09870 Tp3g14920 Tp6g20010 Tp3g16730 Tp1g28610 Tp1g23640 Tp7g17140 Tp6g27320 Tp6g03350 Tp7g12200 Tp4g19520
Tp2g23840 Tp7g17070 Tp5g35950 Tp1g00590 Tp2g09260 Tp3g30590 Tp5g07960 Tp3g06490 Tp2g22510 Tp4g03850 Tp3g17090 Tp6g17500 Tp3g03910 Tp6g38950 Tp2g13840 Tp6g29560 Tp1g28510 Tp6g23270 Tp2g28640 Tp1g31440 Tp5g30550 Tp6g23520 Tp4g19200 Tp4g15950 Tp3g21770
Tp1g09240 Tp7g16100 Tp1g38610 Tp7g26420 Tp6g41030 Tp7g31280 Tp4g14930 Tp3g00760 Tp5g26380 Tp6g32450 Tp6g23760 Tp3g10150 Tp6g03110 Tp3g00880 Tp7g36160 Tp6g37050 Tp6g34220 Tp3g23130 Tp1g35710 Tp3g17430 Tp6g12640 Tp7g35120 Tp4g02090 Tp1g13380 Tp5g33780
Tp4g23710 Tp2g25100 Tp5g14110 Tp3g05000 Tp7g33050 Tp1g01660 Tp5g14490 Tp6g30460 Tp3g22750 Tp1g27900 Tp6g23360 Tp7g18020 Tp3g08200 Tp7g02760 Tp6g38180 Tp5g02370 Tp5g24610 Tp7g22160 Tp6g29630 Tp7g08460 Tp7g28810 Tp6g17150 Tp7g35990 Tp4g26260 Tp5g13520
Tp5g13910 Tp3g04560 Tp6g05790 Tp3g05900 Tp6g26650 Tp2g21410 Tp6g15120 Tp1g39070 Tp1g22570 Tp1g13190 Tp2g20630 Tp7g25970 Tp3g00180 Tp6g25330 Tp7g30270 Tp6g27930 Tp4g04680 Tp4g00470 Tp5g34350 Tp2g22500 Tp6g36510 Tp1g10810 Tp1g12360 Tp4g27350 Tp4g17810
Tp3g06370 Tp3g20200 Tp7g30820 Tp7g30550 Tp7g08370 Tp3g28490 Tp6g01290 Tp6g37950 Tp7g16990 Tp3g28400 Tp3g21420 Tp6g38870 Tp4g21840 Tp1g00790 Tp4g28080 Tp3g05380 Tp1g01710 Tp6g25640 Tp2g19390 Tp5g00070 Tp1g00390 Tp1g07890 Tp4g29050 Tp5g00260 Tp6g39680
Tp7g29040 Tp7g32760 Tp7g37270 Tp6g08390 Tp5g13170 Tp7g03070 Tp1g41290 Tp7g14670 Tp7g25030 Tp6g05660 Tp5g05800 Tp4g20760 Tp6g22380 Tp3g00030 Tp4g14060 Tp7g31260 Tp5g34500 Tp1g39270 Tp5g17930 Tp6g30690 Tp2g27080 Tp6g16490 Tp7g22830 Tp5g31130 Tp2g30740
Tp7g11520 Tp7g31050 Tp5g24680 Tp3g10180 Tp3g22320 Tp4g18490 Tp3g10020 Tp6g22370 Tp6g13310 Tp1g02850 Tp7g21030 Tp3g05530 Tp6g26550 Tp5g00750 Tp7g26820 Tp6g23260 Tp5g35840 Tp5g10970 Tp2g28570 Tp4g05180 Tp4g26120 Tp5g12670 Tp4g18870 Tp4g22080 Tp6g05830
Tp3g04140 Tp6g36500
